VEGFR2 mediated cell proliferation

Organism: Drosophila melanogaster
Source: Reactome R-DME-5218921

Inferred computationally, by protein orthology, from the curated human pathway; names of forms and residue numbers follow that pathway's proteins.

Evidence (PubMed): 14670956, 22866201, 12776187, 22180219, 22762016, 8321321

Parent pathway: VEGFA-VEGFR2 Pathway

Steps in order:

Reaction 1: PDK1 phosphorylates PKC
Inputs: ATP + PKCA,PKCB,PKCD,PKCZ
Outputs: p-PKCA,p-PKCB,p-PKCZ,p-PKCD + ADP
Takes place in: cytosol
Enzyme or catalyst: PDPK1 (Pdk1) [plasma membrane], protein serine/threonine kinase activity (EC 2.7.11.-)
Where:
  PKCA,PKCB,PKCD,PKCZ = any of Homologues of PRKCA, Homologues of PRKCB, PRKCZ (aPKC), PRKCD (Pkcdelta)
  Homologues of PRKCA = any of PRKCA (Pkc53E), PRKCA (inaC)
  Homologues of PRKCB = any of PRKCB (Pkc53E), PRKCB (inaC)
  p-PKCA,p-PKCB,p-PKCZ,p-PKCD = any of p-T410-PRKCZ (aPKC), Homologues of p-T497-PRKCA, Homologues of p-T500-PRKCB, p-T507-PRKCD (Pkcdelta)
  p-T410-PRKCZ (aPKC): with O-phospho-L-threonine at 410
  Homologues of p-T497-PRKCA = any of p-T497-PRKCA (Pkc53E), p-T497-PRKCA (inaC)
  p-T497-PRKCA (Pkc53E): with O-phospho-L-threonine at 497
  p-T497-PRKCA (inaC): with O-phospho-L-threonine at 497
  Homologues of p-T500-PRKCB = any of p-T500-PRKCB (Pkc53E), p-T500-PRKCB (inaC)
  p-T500-PRKCB (Pkc53E): with O-phospho-L-threonine at 500
  p-T500-PRKCB (inaC): with O-phospho-L-threonine at 500
  p-T507-PRKCD (Pkcdelta): with O-phospho-L-threonine at 507
Evidence (PubMed): 9889098, 12840507, 9888881, 8903320, 10327068, 11805327
Leads to: step 2

Reaction 2: PKC autophosphorylates
Inputs: 2 ATP + p-PKCA,p-PKCB,p-PKCZ,p-PKCD
Outputs: p-PKC + 2 ADP
Takes place in: cytosol
Enzyme or catalyst: p-PKCA,p-PKCB,p-PKCZ,p-PKCD, diacylglycerol-dependent serine/threonine kinase activity (EC 2.7.11.13)
Where:
  p-PKC = any of p-T410,T563-PRKCZ (aPKC), Homologues of p-T500,T642,S661-PRKCB, p-T507,S645,S664-PRKCD (Pkcdelta), Homologues of p-T497,T638,S657-PRKCA
  p-T410,T563-PRKCZ (aPKC): with O-phospho-L-threonine at 410, O-phospho-L-threonine at 560
  Homologues of p-T500,T642,S661-PRKCB = any of p-T500,T642,S661-PRKCB (Pkc53E), p-T500,T642,S661-PRKCB (inaC)
  p-T500,T642,S661-PRKCB (Pkc53E): with O-phospho-L-threonine at 500, O-phospho-L-serine at 661, O-phospho-L-threonine at 642
  p-T500,T642,S661-PRKCB (inaC): with O-phospho-L-threonine at 500, O-phospho-L-serine at 661, O-phospho-L-threonine at 642
  p-T507,S645,S664-PRKCD (Pkcdelta): with O-phospho-L-threonine at 507, O-phospho-L-serine at 645, O-phospho-L-serine at 664
  Homologues of p-T497,T638,S657-PRKCA = any of p-T497,T638,S657-PRKCA (Pkc53E), p-T497,T638,S657-PRKCA (inaC)
  p-T497,T638,S657-PRKCA (Pkc53E): with O-phospho-L-threonine at 497, O-phospho-L-threonine at 638, O-phospho-L-serine at 657
  p-T497,T638,S657-PRKCA (inaC): with O-phospho-L-threonine at 497, O-phospho-L-threonine at 638, O-phospho-L-serine at 657
Evidence (PubMed): 9218480, 10421574
Leads to: step 3
Leads on, in another pathway, to: DAG and Ca+2 bind to PKC and tether it to membrane (in Depolymerization of the Nuclear Lamina)

Reaction 3: DAG and Ca+2 bind to PKC and tether it to membrane
Inputs: DAGs [plasma membrane] + p-PKC [cytosol] + Ca2+ [cytosol]
Outputs: DAG:active PKC:Ca+2 [plasma membrane]
Where:
  DAGs = diglyceride
  DAG:active PKC:Ca+2 = complex of DAGs, p-PKC, Ca2+
Evidence (PubMed): 16861033
Leads to: step 4

Reaction 4: PKC phosphorylates sphingosine kinase 1
Inputs: ATP + Sk1(1-384)
Outputs: ADP + phospho-Sk1
Takes place in: cytosol
Enzyme or catalyst: DAG:active PKC:Ca+2 [plasma membrane], calcium,diacylglycerol-dependent serine/threonine kinase activity (active unit: p-PKC) (EC 2.7.11.13)
Where:
  phospho-Sk1: with O-phospho-L-serine at 225
Evidence (PubMed): 12391145, 14532121
Leads to: step 5
Leads on, in another pathway, to: SPHK1 binds PKR (in PKR-mediated signaling)

Reaction 5: p-SPHK1 phosphorylates sphingosine to sphingosine 1-phosphate
Inputs: ATP [cytosol] + RASA1:p21 RAS:GTP:SPG [plasma membrane]
Outputs: S1P [plasma membrane] + vap [cytosol] + p21 RAS:GTP [plasma membrane] + ADP [cytosol]
Enzyme or catalyst: phospho-Sk1 [cytosol], sphingosine kinase activity (EC 2.7.1.91)
Where:
  RASA1:p21 RAS:GTP:SPG = complex of vap, p21 RAS:GTP, SPG
  p21 RAS:GTP = complex of mature p21 RAS, GTP
  mature p21 RAS = any of S-Farn-Me-PalmS KRAS4A (Ras85D), S-Farn-Me PalmS NRAS (Ras85D), S-Farn-Me-2xPalmS HRAS (Ras85D), S-Farn-Me KRAS4B (Ras85D)
  S-Farn-Me-PalmS KRAS4A (Ras85D): with S-farnesyl-L-cysteine methyl ester at 186, S-palmitoyl-L-cysteine at 180
  S-Farn-Me PalmS NRAS (Ras85D): with S-farnesyl-L-cysteine methyl ester at 186, S-palmitoyl-L-cysteine at 181
  S-Farn-Me-2xPalmS HRAS (Ras85D): with S-farnesyl-L-cysteine methyl ester at 186, S-palmitoyl-L-cysteine at 181, S-palmitoyl-L-cysteine at 184
  S-Farn-Me KRAS4B (Ras85D): with S-farnesyl-L-cysteine methyl ester at 185
  SPG = sphingoid base(1+)
  S1P = sphingosine 1-phosphate(1-)
Evidence (PubMed): 10802064, 12776187, 12391145, 12728273

Participating genes (8): Pdk1, Pkc53E, Pkcdelta, Ras85D, Sk1, aPKC, inaC, vap